Organism: Oryza sativa Kitaake
Source: MapMan bin assignment (PLAZA 5.0)

Genes assigned to this bin (1):
- OsKitaake01g488800

MapMan bin: Protein homeostasis > proteolysis > metallopeptidase activities > M48 families > zinc metalloprotease (PGM48)
Identifier: 19.4.5.5.1
Parent bin: Protein homeostasis > proteolysis > metallopeptidase activities > M48 families
